Gut microbiome atlas model msp_1077: D-Arginine and D-ornithine metabolism
Organism: unclassified Lachnospiraceae (metagenomic species pangenome msp_1077)
3 reactions.
The model file names no subsystems; reactions are grouped by the subsystem or pathway that their identifiers have in BiGG, VMH, KEGG or MetaCyc, so a group may be only a fragment of its pathway.

reaction | equation | compartment | EC | gene rule | PMID
rxn02931: D-threo-2,4-diaminopentanoate:NADP+ oxidoreductase(phosphorylating) | H2O + NADP + 2,4-Diaminopentanoate <=> NADPH + NH3 + H+ + 2-Amino-4-oxopentanoate | cytosol | 1.2.1.12, 1.4.1.12 | - | -
rxn06168: D-Ornithine:2-oxoglutarate aminotransferase | D-Ornithine + 2-Oxo acid <=> H+ + 2-Oxo-5-aminovalerate + D-Amino acid | cytosol | 2.6.1.21 | - | -
rxn06281: D-Arginine:2-oxoglutarate aminotransferase | D-Arginine + 2-Oxo acid <=> H+ + 2-Oxo-5-guanidinopentanoate + D-Amino acid | cytosol | 2.6.1.21 | - | -